A KEGG organism pathway
Organism: Mycoplasmopsis agalactiae PG2 (Prokaryotes > Bacteria > Mycoplasmatota > Mycoplasmopsis)
Projected from a reference pathway through KEGG orthologs, so not all of it need apply to this organism.

[Reactions]
Propanoyl phosphate <=> Propanoyl-CoA. Propanoyl-CoA + Orthophosphate <=> Propanoyl phosphate + CoA (R00921, EC 2.3.1.8). Catalysed by phosphate acetyltransferase: pta (MAG1390), pta (MAG4920).
Enzyme N6-(dihydrolipoyl)lysine => Enzyme N6-(lipoyl)lysine. Enzyme N6-(dihydrolipoyl)lysine + NAD+ <=> Enzyme N6-(lipoyl)lysine + NADH + H+ (R07618, EC 1.8.1.4). Catalysed by dihydrolipoyl dehydrogenase: pdhD (MAG0960).
Propanoate <=> Propanoyl phosphate. ATP + Propanoate <=> ADP + Propanoyl phosphate (R01353, EC 2.7.2.1). Catalysed by acetate kinase: ackA (MAG1400), ackA (MAG4930).
2-Hydroxybutanoic acid <=> 2-Oxobutanoate. 2-Hydroxybutanoic acid + NAD+ <=> 2-Oxobutanoate + NADH + H+ (R01000, EC 1.1.1.27). Catalysed by L-lactate dehydrogenase: ldh (MAG4900).

This pathway is Propanoate metabolism - Mycoplasmopsis agalactiae PG2.
KEGG pathway maa00640
Class: Metabolism > Carbohydrate metabolism
